Protein biosynthesis > ribosome biogenesis > small ribosomal subunit (SSU) > SSU processome > pre-40S ribosomal subunit nuclear export
Lolium perenne, MapMan bin assignment (PLAZA 5.0)

Identifier: 17.1.3.2.2
Parent bin: Protein biosynthesis > ribosome biogenesis > small ribosomal subunit (SSU) > SSU processome
Child terms with annotated genes: Protein biosynthesis > ribosome biogenesis > small ribosomal subunit (SSU) > SSU processome > pre-40S ribosomal subunit nuclear export > export factor (Ltv1) (1); Protein biosynthesis > ribosome biogenesis > small ribosomal subunit (SSU) > SSU processome > pre-40S ribosomal subunit nuclear export > protein kinase (RIO2) (1)

Protein biosynthesis > ribosome biogenesis > small ribosomal subunit (SSU) > SSU processome > pre-40S ribosomal subunit nuclear export > export factor (Ltv1) (1):
V3.Lp_chr4_0G18718

Protein biosynthesis > ribosome biogenesis > small ribosomal subunit (SSU) > SSU processome > pre-40S ribosomal subunit nuclear export > protein kinase (RIO2) (1):
- V3.Lp_chr3_0G21444
